L-homocysteine biosynthesis in Roseovarius faecimaris

Class: Amino-acid biosynthesis. Proteins placed by automatic annotation (unreviewed entries).

Sub-pathway: L-homocysteine from S-adenosyl-L-homocysteine
Step 1 of 1: adenosylhomocysteinase (EC 3.13.2.1). Genes: ahcY (EI983_18645, A0A6I6IX47)
  S-adenosyl-L-homocysteine + H2O = L-homocysteine + adenosine [RHEA:21708]
